# Lipid metabolism > lipid degradation > glycerol metabolism

Organism: Cucumis sativus L.
Source: MapMan bin assignment (PLAZA 5.0)

Lipid metabolism > lipid degradation > glycerol metabolism > glycerol-3-phosphatase (1):
- CsaV3_1G031600

Lipid metabolism > lipid degradation > glycerol metabolism > glycerol kinase (1):
CsaV3_7G032210

Lipid metabolism > lipid degradation > glycerol metabolism > NAD-dependent glycerol-3-phosphate dehydrogenase (2):
- CsaV3_4G027640
- CsaV3_5G024850

Lipid metabolism > lipid degradation > glycerol metabolism > FAD-dependent glycerol-3-phosphate dehydrogenase (1):
- CsaV3_6G036660

Identifier: 5.7.4
Parent bin: Lipid metabolism > lipid degradation
Child terms with annotated genes: Lipid metabolism > lipid degradation > glycerol metabolism > glycerol-3-phosphatase (1); Lipid metabolism > lipid degradation > glycerol metabolism > glycerol kinase (1); Lipid metabolism > lipid degradation > glycerol metabolism > NAD-dependent glycerol-3-phosphate dehydrogenase (2); Lipid metabolism > lipid degradation > glycerol metabolism > FAD-dependent glycerol-3-phosphate dehydrogenase (1)
